Inhibitor of nuclear factor kappa-B kinase subunit alpha (Inhibitor of nuclear factor kappa-B kinase subunit beta, Ikbkb, UniProt Q9QY78)

Organism: Rattus norvegicus
EC: 2.7.11.10

Function:
Serine kinase that plays an essential role in the NF-kappa-B signaling pathway which is activated by multiple stimuli such as inflammatory cytokines, bacterial or viral products, DNA damages or other cellular stresses. Acts as part of the canonical IKK complex in the conventional pathway of NF-kappa-B activation and phosphorylates inhibitors of NF-kappa-B on 2 critical serine residues. These modifications allow polyubiquitination of the inhibitors and subsequent degradation by the proteasome. In turn, free NF-kappa-B is translocated into the nucleus and activates the transcription of hundreds of genes involved in immune response, growth control, or protection against apoptosis. In addition to the NF-kappa-B inhibitors, phosphorylates several other components of the signaling pathway including NEMO/IKBKG, NF-kappa-B subunits RELA and NFKB1, as well as IKK-related kinases TBK1 and IKBKE. IKK-related kinase phosphorylations may prevent the overproduction of inflammatory mediators since they exert a negative regulation on canonical IKKs. Phosphorylates FOXO3, mediating the TNF-dependent inactivation of this pro-apoptotic transcription factor. Also phosphorylates other substrates including NCOA3, BCL10 and IRS1. Within the nucleus, acts as an adapter protein for NFKBIA degradation in UV-induced NF-kappa-B activation.

Reactions catalysed:
NF-kappa-B inhibitor alpha => NF-kappa-B inhibitor alpha + Phosphate

Reactions it takes part in:
Inhibitor of nuclear factor kappa-B kinase subunit alpha + Inhibitor of nuclear factor kappa-B kinase subunit beta => Inhibitor of nuclear factor kappa-B kinase subunit alpha + Inhibitor of nuclear factor kappa-B kinase subunit beta + Phosphate; catalysed by RAC-alpha serine/threonine-protein kinase

Regulation:
akt murine thymoma viral oncogene homolog 1 activates (+) Inhibitor of nuclear factor kappa-B kinase subunit alpha
Inhibitor of nuclear factor kappa-B kinase subunit alpha activates (+) IKBKB,IKBKG,CHUK Complex
Inhibitor of nuclear factor kappa-B kinase subunit alpha activates (+) NFKB1,NFKBIA,RELA Complex with Phosphate
[Mitogen-activated protein kinase kinase kinase 14:Mitogen-activated protein kinase kinase kinase 1] activates (+) [Dual specificity phosphatase 1:Inhibitor of nuclear factor kappa-B kinase subunit alpha:Elongator complex protein 1:Inhibitor of nuclear factor kappa-B kinase subunit beta:Inhibitor of nuclear factor kappa-B kinase]
[Dual specificity phosphatase 1:Inhibitor of nuclear factor kappa-B kinase subunit alpha:Elongator complex protein 1:Inhibitor of nuclear factor kappa-B kinase subunit beta:Inhibitor of nuclear factor kappa-B kinase] activates (+) [Nuclear factor NF-kappa-B p105 subunit:NF-kappa-B inhibitor alpha]